Organism: Aegilops tauschii
Source: MapMan bin assignment (PLAZA 5.0)

Lysine acetyltransferase (1):
AET1Gv20719700

MapMan bin: Photosynthesis > photophosphorylation > photosystem II > photosynthetic acclimation > regulatory acetylation
Identifier: 1.1.1.5.2
Parent bin: Photosynthesis > photophosphorylation > photosystem II > photosynthetic acclimation
Child terms with annotated genes: Photosynthesis > photophosphorylation > photosystem II > photosynthetic acclimation > regulatory acetylation > lysine acetyltransferase (NSI) (1)
